DNA damage response > DNA repair mechanisms > mismatch repair (MMR) > MSH2-x mismatch repair heterodimers
Galdieria sulphuraria, MapMan bin assignment (Mercator4 X4, Ensembl Plants 39)

Identifier: 14.5.4.1
Parent bin: DNA damage response > DNA repair mechanisms > mismatch repair (MMR)
Child terms with annotated genes: DNA damage response > DNA repair mechanisms > mismatch repair (MMR) > MSH2-x mismatch repair heterodimers > MSH2 component (1); DNA damage response > DNA repair mechanisms > mismatch repair (MMR) > MSH2-x mismatch repair heterodimers > MSH6 component (1)

DNA damage response > DNA repair mechanisms > mismatch repair (MMR) > MSH2-x mismatch repair heterodimers > MSH2 component (1):
Gasu_29550

DNA damage response > DNA repair mechanisms > mismatch repair (MMR) > MSH2-x mismatch repair heterodimers > MSH6 component (1):
- Gasu_26500 (DNA mismatch repair protein MutS)
